One subsystem of EMBL GEMs Bacillus vietnamensis NBRC 101237, a genome-scale metabolic model of Bacillus vietnamensis NBRC 101237: 10 reactions and 17 genes.
The model file names no subsystems; reactions are grouped by the subsystem or pathway that their identifiers have in BiGG, VMH, KEGG or MetaCyc, so a group may be only a fragment of its pathway.

1. Fumarase, EC 4.2.1.2
   Fumarate + H2O <-> L-Malate  (cytosol)
   Genes: WP_061809169.1 or WP_061811099.1

2. Malate dehydrogenase, EC 1.1.1.37
   L-Malate + NAD+ <-> H+ + NADH + Oxaloacetate  (cytosol)
   Genes: WP_061809325.1

3. Citrate synthase, EC 2.3.3.3
   Acetyl-CoA + H2O + Oxaloacetate -> Citrate + CoA + H+  (cytosol)
   Genes: WP_061809326.1 or WP_061811309.1

4. Aconitase, EC 4.2.1.3
   Citrate <-> Isocitrate  (cytosol)
   Genes: acnA

5. Isocitrate dehydrogenase (NADP), EC 1.1.1.42
   Isocitrate + NADP+ <-> 2-Oxoglutarate + CO2 + NADPH  (cytosol)
   Genes: icd

6. 2-Oxogluterate dehydrogenase, EC 2.3.1.61
   2-Oxoglutarate + CoA + NAD+ -> CO2 + NADH + Succinyl-CoA  (cytosol)
   Genes: lpdA and odhB and WP_061809907.1

7. Succinyl-CoA synthetase (ADP-forming), EC 6.2.1.5
   ATP + CoA + Succinate <-> ADP + Phosphate + Succinyl-CoA  (cytosol)
   Genes: sucD and sucC

8. 2 oxoglutarate decarboxylase, EC 4.1.1.71
   2-Oxoglutarate + H+ -> CO2 + Succinic semialdehyde  (cytosol)
   Genes: menD

9. Malate dehydrogenase (ubiquinone 8 as acceptor)
   L-Malate + Ubiquinone-8 -> Oxaloacetate + Ubiquinol-8  (cytosol)
   Genes: WP_061809149.1

10. Succinate dehydrogenase, EC 1.3.5.1
   FADH2 + Fumarate -> FAD + Succinate  (cytosol)
   Genes: BN987_RS03065 and sdhA and sdhB

Subsystem: Citric Acid Cycle